Organism: Fretibacterium fastidiosum SGP1, genome GCF_000210715.1 (Synergistota); 5 of 5 orthologous groups of one pathway present.

- GcvP1, Glycine cleavage system protein P (pyridoxal-binding), N-terminal domain (COG0403; EC 1.4.4.2): SY1_RS01055 (WP_015555896.1, 460 aa), SY1_RS02515 (WP_015556070.1, 436 aa), SY1_RS03435 (WP_208873966.1, 462 aa)
  N(6)-[(R)-lipoyl]-L-lysyl-[glycine-cleavage complex H protein] + glycine + H(+) = N(6)-[(R)-S(8)-aminomethyldihydrolipoyl]-L-lysyl-[glycine-cleavage complex H protein] + CO2
- GcvP2, Glycine cleavage system protein P (pyridoxal-binding), C-terminal domain (COG1003; EC 1.4.4.2): SY1_RS01060 (WP_015555897.1, 528 aa), SY1_RS02520 (WP_208872625.1, 479 aa), SY1_RS03425 (WP_208872687.1, 452 aa)
  N(6)-[(R)-lipoyl]-L-lysyl-[glycine-cleavage complex H protein] + glycine + H(+) = N(6)-[(R)-S(8)-aminomethyldihydrolipoyl]-L-lysyl-[glycine-cleavage complex H protein] + CO2
- GcvT, Glycine cleavage system protein T (aminomethyltransferase) (COG0404; EC 2.1.2.10): SY1_RS02505 (WP_208872624.1, 404 aa)
  N(6)-[(R)-S(8)-aminomethyldihydrolipoyl]-L-lysyl-[protein] + (6S)-5,6,7,8-tetrahydrofolate = N(6)-[(R)-dihydrolipoyl]-L-lysyl-[protein] + (6R)-5,10-methylene-5,6,7,8-tetrahydrofolate + NH4(+)
- GcvH, Glycine cleavage system protein H (lipoate-binding) (COG0509): SY1_RS02510 (WP_015556069.1, 137 aa)
- Lpd, Dihydrolipoyl dehydrogenase (COG1249; EC 1.8.1.4): SY1_RS11250 (WP_208873829.1, 463 aa)
  N(6)-[(R)-dihydrolipoyl]-L-lysyl-[protein] + NAD(+) = N(6)-[(R)-lipoyl]-L-lysyl-[protein] + NADH + H(+)

Pathway or system: Glycine cleavage.
